# Predicted complex ARMH3-OPALIN-RTTN
Organism: Homo sapiens
Complex Portal accession: CPX-18375

Components:
ARMH3 (Armadillo-like helical domain-containing protein 3, UniProt Q5T2E6)
RTTN (Rotatin, UniProt Q86VV8)
OPALIN (Opalin, UniProt Q96PE5)

hu.MAP: huMAP3_04485.1
Evidence: machine learning method evidence used in automatic assertion (ECO:0008004)